Sec pathway in Streptomonospora litoralis M2

Genome GCF_004323735.1 (Actinomycetota); 6 of 9 orthologous groups present.

- SecA, Preprotein translocase subunit SecA (COG0653): EKD16_RS04595 (WP_131097249.1, 994 aa), EKD16_RS18755 (WP_131099634.1, 771 aa)
- SecE, Preprotein translocase subunit SecE (COG0690): EKD16_RS20610 (WP_131100518.1, 92 aa)
- SecY, Preprotein translocase subunit SecY (COG0201): EKD16_RS20435 (WP_131100420.1, 437 aa)
- Srp, Signal recognition particle GTPase Srp/Ffh (COG0541): EKD16_RS19120 (WP_131099753.1, 529 aa)
- FtsY, Signal recognition particle GTPase FtsY (COG0552): EKD16_RS19145 (WP_131099767.1, 390 aa)
- YidC, Membrane protein insertase Oxa1/YidC/SpoIIIJ (COG0706): EKD16_RS01415 (WP_131096706.1, 242 aa), EKD16_RS24455 (WP_131101823.1, 314 aa)
Not found in this genome: SecB (COG1952), SecG (COG1314), Oxa1 (COG1422)
